A6HGQ1
Organism: Rattus norvegicus (translated from human by orthology)
Identifier: A6HGQ1

Regulation collected from pathway and interaction resources:
- A0A0G2JSI8 regulates transcription of A6HGQ1 [HTRIdb; PMID 20610535]